Base excision repair - Pseudoalteromonas rubra
KEGG pathway prr03410
Organism: Pseudoalteromonas rubra (Prokaryotes > Bacteria > other Gammaproteobacteria > Pseudoalteromonas)
Genes are placed on KEGG's reference pathway by orthology. The organism may not use every step.
Class: Genetic Information Processing > Replication and repair

Genes
- AT705_16545: endonuclease III [K10773; EC 3.2.2.-, 4.2.99.18]
- AT705_16585: endonuclease III [K10773; EC 3.2.2.-, 4.2.99.18]
- AT705_16015: uracil-DNA glycosylase [K03648; EC 3.2.2.27]
- AT705_09615: A/G-specific adenine glycosylase [K03575; EC 3.2.2.31]
- AT705_14270: formamidopyrimidine-DNA glycosylase [K10563; EC 3.2.2.23, 4.2.99.18]
- AT705_21325: transcriptional regulator [K13529; EC 3.2.2.21]
- AT705_18725: DNA-3-methyladenine glycosylase [K01246; EC 3.2.2.20]
- AT705_04485: exodeoxyribonuclease III [K01142; EC 3.1.11.2]
- AT705_10500: DNA polymerase I [K02335; EC 2.7.7.7]
- AT705_07745: single-stranded-DNA-specific exonuclease RecJ [K07462; EC 3.1.-.-]
- ligA (AT705_16445): aromatic ring-opening dioxygenase LigA [K01972; EC 6.5.1.2]
